Glutamate metabolism in Nitrobacter hamburgensis X14
Subsystem of EMBL GEMs Nitrobacter hamburgensis X14, a genome-scale metabolic model of Nitrobacter hamburgensis X14. It holds 4 reactions and 5 genes.
The model file names no subsystems; reactions are grouped by the subsystem or pathway that their identifiers have in BiGG, VMH, KEGG or MetaCyc, so a group may be only a fragment of its pathway.

reaction | equation | compartment | EC | gene rule | PMID
GLNS: Glutamine synthetase | ATP + L-Glutamate + Ammonium => ADP + L-Glutamine + H+ + Phosphate | cytosol | 6.3.1.2 | WP_011510703.1 | -
GLUSy: Glutamate synthase (NADPH) | 2-Oxoglutarate + L-Glutamine + H+ + Nicotinamide adenine dinucleotide phosphate - reduced => 2 L-Glutamate + Nicotinamide adenine dinucleotide phosphate | cytosol | 1.4.1.13 | WP_011509677.1 and WP_011509678.1 | -
GLUDxi: Glutamate dehydrogenase  NAD | L-Glutamate + H2O + Nicotinamide adenine dinucleotide => 2-Oxoglutarate + H+ + Nicotinamide adenine dinucleotide - reduced + Ammonium | cytosol | 1.4.1.4 | WP_011511147.1 | -
GLUDy: Glutamate dehydrogenase (NADP) | L-Glutamate + H2O + Nicotinamide adenine dinucleotide phosphate <=> 2-Oxoglutarate + H+ + Nicotinamide adenine dinucleotide phosphate - reduced + Ammonium | cytosol | 1.4.1.4 | WP_011509542.1 or WP_011511147.1 | -